alkane oxidation in Minicystis rosea
Subsystem of Minicystis-rosea (paromita98/RECONSTRUCTION-OF-GENOME-SCALE-METABOLIC-MODEL), a genome-scale metabolic model of Minicystis rosea. It holds 23 reactions and 9 genes.

reaction | equation | compartment | EC | gene rule | PMID
2,5-dioxopentanoate:NADP+ 5-oxidoreductase | H2O + NADP + 2,5-Dioxopentanoate <=> 2 H+ + 2-Oxoglutarate + NADPH | cytosol | 1.2.1.3, 1.1.1.70 | NZ_CP016211_1_13020387_13018873 or NZ_CP016211_1_14442815_14441388 or NZ_CP016211_1_15517313_15515907 or NZ_CP016211_1_2847230_2848525 or NZ_CP016211_1_6107594_6108952 or NZ_CP016211_1_6728941_6727532 | -
Acetaldehyde:NAD+ oxidoreductase | H2O + NAD + Acetaldehyde => 2 H+ + NADH + Acetate | cytosol | 1.2.1.3, 1.1.1.70 | NZ_CP016211_1_13020387_13018873 or NZ_CP016211_1_15517313_15515907 or NZ_CP016211_1_2847230_2848525 or NZ_CP016211_1_6107594_6108952 or NZ_CP016211_1_6728941_6727532 | -
3-aminopropanal:NAD+ oxidoreductase | 2 H+ + NADH + beta-Alanine <=> H2O + NAD + 3-Aminopropanal | cytosol | 1.2.1.3, 1.1.1.70 | NZ_CP016211_1_13020387_13018873 or NZ_CP016211_1_14442815_14441388 or NZ_CP016211_1_15517313_15515907 or NZ_CP016211_1_2847230_2848525 or NZ_CP016211_1_6107594_6108952 or NZ_CP016211_1_6728941_6727532 | -
D-Glyceraldehyde:NAD+ oxidoreductase | H2O + NAD + D-Glyceraldehyde => 2 H+ + NADH + Glycerate | cytosol | 1.2.1.3, 1.1.1.70 | NZ_CP016211_1_13020387_13018873 or NZ_CP016211_1_15517313_15515907 or NZ_CP016211_1_2847230_2848525 or NZ_CP016211_1_6107594_6108952 or NZ_CP016211_1_6728941_6727532 | -
4-Aminobutyraldehyde:NAD+ oxidoreductase | H2O + NADP + 4-Aminobutanal => 2 H+ + NADPH + GABA | cytosol | 1.2.1.3, 1.1.1.70 | NZ_CP016211_1_13020387_13018873 or NZ_CP016211_1_15517313_15515907 or NZ_CP016211_1_2847230_2848525 or NZ_CP016211_1_6107594_6108952 or NZ_CP016211_1_6728941_6727532 | -
4-aminobutanal:NAD+ 1-oxidoreductase | H2O + NAD + 4-Aminobutanal => 2 H+ + NADH + GABA | cytosol | 1.2.1.3, 1.1.1.70 | NZ_CP016211_1_13020387_13018873 or NZ_CP016211_1_14442815_14441388 or NZ_CP016211_1_15517313_15515907 or NZ_CP016211_1_2847230_2848525 or NZ_CP016211_1_6107594_6108952 or NZ_CP016211_1_6728941_6727532 | -
Indole-3-acetaldehyde:NAD+ oxidoreductase | H2O + NAD + Indoleacetaldehyde <=> 2 H+ + NADH + Indoleacetate | cytosol | 1.2.1.3, 1.1.1.70 | NZ_CP016211_1_13020387_13018873 or NZ_CP016211_1_15517313_15515907 or NZ_CP016211_1_2847230_2848525 or NZ_CP016211_1_6107594_6108952 or NZ_CP016211_1_6728941_6727532 | -
2-Propyn-1-al:NAD+ oxidoreductase | H2O + NAD + 2-Propyn-1-al <=> 2 H+ + NADH + Propynoate | cytosol | 1.2.1.3, 1.1.1.70 | NZ_CP016211_1_13020387_13018873 or NZ_CP016211_1_15517313_15515907 or NZ_CP016211_1_2847230_2848525 or NZ_CP016211_1_6107594_6108952 or NZ_CP016211_1_6728941_6727532 | -
D-Glucuronolactone:NAD+ oxidoreductase | 2 H2O + NAD + Glucurone => 3 H+ + NADH + D-Glucarate | cytosol | 1.2.1.3, 1.1.1.70 | NZ_CP016211_1_13020387_13018873 or NZ_CP016211_1_15517313_15515907 or NZ_CP016211_1_2847230_2848525 or NZ_CP016211_1_6107594_6108952 or NZ_CP016211_1_6728941_6727532 | -
4-Trimethylammoniobutanal:NAD+ 1-oxidoreductase | H2O + NAD + 4-Trimethylammoniobutanal <=> 2 H+ + NADH + gamma-butyrobetaine | cytosol | 1.2.1.3, 1.1.1.70 | NZ_CP016211_1_13020387_13018873 or NZ_CP016211_1_14442815_14441388 or NZ_CP016211_1_15517310_15515874 or NZ_CP016211_1_2847230_2848525 or NZ_CP016211_1_3995196_3993784 or NZ_CP016211_1_6107579_6108919 or NZ_CP016211_1_6728941_6727532 | -
3,4-Dihydroxyphenylacetaldehyde:NAD+ oxidoreductase | H2O + NAD + Protocatechuatealdehyde <=> 2 H+ + NADH + Homoprotocatechuate | cytosol | 1.2.1.3, 1.1.1.70 | NZ_CP016211_1_13020387_13018873 or NZ_CP016211_1_15517313_15515907 or NZ_CP016211_1_2847230_2848525 or NZ_CP016211_1_6107594_6108952 or NZ_CP016211_1_6728941_6727532 | -
(S)-Methylmalonate semialdehyde:NAD+ oxidoreductase | H2O + NAD + 3-Oxo-2-methylpropanoate <=> 2 H+ + NADH + Methylmalonate | cytosol | 1.2.1.3, 1.1.1.70 | NZ_CP016211_1_13020387_13018873 or NZ_CP016211_1_15517313_15515907 or NZ_CP016211_1_2847230_2848525 or NZ_CP016211_1_6107594_6108952 or NZ_CP016211_1_6728941_6727532 | -
Imidazole acetaldehyde:NAD+ oxidoreductase | H2O + NAD + Imidazole acetaldehyde <=> 2 H+ + NADH + 4-Imidazoleacetate | cytosol | 1.2.1.3, 1.1.1.70 | NZ_CP016211_1_13020387_13018873 or NZ_CP016211_1_15517313_15515907 or NZ_CP016211_1_2847230_2848525 or NZ_CP016211_1_6107594_6108952 or NZ_CP016211_1_6728941_6727532 | -
3alpha,7alpha-Dihydroxy-5beta-cholestan-26-al:NAD+ oxidoreductase | H2O + NAD + 3alpha,7alpha-Dihydroxy-5beta-cholestan-26-al <=> 2 H+ + NADH + 3alpha,7alpha-Dihydroxy-5beta-cholestanate | cytosol | 1.2.1.3, 1.1.1.70 | NZ_CP016211_1_13020387_13018873 or NZ_CP016211_1_15517313_15515907 or NZ_CP016211_1_2847230_2848525 or NZ_CP016211_1_6107594_6108952 or NZ_CP016211_1_6728941_6727532 | -
3,4-Dihydroxymandelaldehyde:NAD+ oxidoreductase | H2O + NAD + 3,4-Dihydroxymandelaldehyde <=> 2 H+ + NADH + Dihydroxymandelic acid | cytosol | 1.2.1.3, 1.1.1.70 | NZ_CP016211_1_13020387_13018873 or NZ_CP016211_1_15517313_15515907 or NZ_CP016211_1_2847230_2848525 or NZ_CP016211_1_6107594_6108952 or NZ_CP016211_1_6728941_6727532 | -
3-Methoxy-4-hydroxyphenylglycolaldehyde:NAD+ oxidoreductase | H2O + NAD + 3-Methoxy-4-hydroxyphenylglycolaldehyde <=> 2 H+ + NADH + Vanillylmandelic acid | cytosol | 1.2.1.3, 1.1.1.70 | NZ_CP016211_1_13020387_13018873 or NZ_CP016211_1_15517313_15515907 or NZ_CP016211_1_2847230_2848525 or NZ_CP016211_1_6107594_6108952 or NZ_CP016211_1_6728941_6727532 | -
5-Hydroxyindoleacetaldehyde:NAD+ oxidoreductase | H2O + NAD + 5-Hydroxyindoleacetaldehyde <=> 2 H+ + NADH + 5-Hydroxyindoleacetate | cytosol | 1.2.1.3, 1.1.1.70 | NZ_CP016211_1_13020387_13018873 or NZ_CP016211_1_15517313_15515907 or NZ_CP016211_1_2847230_2848525 or NZ_CP016211_1_6107594_6108952 or NZ_CP016211_1_6728941_6727532 | -
N4-Acetylaminobutanal:NAD+ oxidoreductase | H2O + NAD + N4-Acetylaminobutanal <=> 2 H+ + NADH + 4-Acetamidobutanoate | cytosol | 1.2.1.3, 1.1.1.70 | NZ_CP016211_1_13020387_13018873 or NZ_CP016211_1_15517313_15515907 or NZ_CP016211_1_2847230_2848525 or NZ_CP016211_1_6107594_6108952 or NZ_CP016211_1_6728941_6727532 | -
Chloroacetaldehyde:NAD+ oxidoreductase | H2O + NAD + 2-Chloroethanal <=> 2 H+ + NADH + Chloroacetic acid | cytosol | 1.2.1.3, 1.1.1.70 | NZ_CP016211_1_13020387_13018873 or NZ_CP016211_1_15517313_15515907 or NZ_CP016211_1_2847230_2848525 or NZ_CP016211_1_6107594_6108952 or NZ_CP016211_1_6728941_6727532 | -
Aldehyde:NAD+ oxidoreductase | H2O + NAD + Perillaldehyde <=> 2 H+ + NADH + Perillic acid | cytosol | 1.2.1.3, 1.1.1.70 | NZ_CP016211_1_13020387_13018873 or NZ_CP016211_1_15517313_15515907 or NZ_CP016211_1_2847230_2848525 or NZ_CP016211_1_6107594_6108952 or NZ_CP016211_1_6728941_6727532 | -
1-octanal dehydrogenase (NAD+) | H2O + NAD + octanal <=> 2 H+ + NADH + octanoate | cytosol | 1.2.1.3, 1.1.1.70 | NZ_CP016211_1_13020387_13018873 or NZ_CP016211_1_15517313_15515907 or NZ_CP016211_1_2847230_2848525 or NZ_CP016211_1_6107594_6108952 or NZ_CP016211_1_6728941_6727532 | -
fatty aldehyde dehydrogenase | H2O + NAD + 1-Octanal <=> 2 H+ + NADH + octanoate | cytosol | 1.2.1.3, 1.1.1.70 | NZ_CP016211_1_13020387_13018873 or NZ_CP016211_1_15517313_15515907 or NZ_CP016211_1_2847230_2848525 or NZ_CP016211_1_6107594_6108952 or NZ_CP016211_1_6728941_6727532 | -
3-Butyn-1-al:NAD+ oxidoreductase | H2O + NAD + 3-Butyn-1-al <=> 2 H+ + NADH + 3-Butynoate | cytosol | 1.2.1.3, 1.1.1.70 | NZ_CP016211_1_13020387_13018873 or NZ_CP016211_1_15517313_15515907 or NZ_CP016211_1_2847230_2848525 or NZ_CP016211_1_6107594_6108952 or NZ_CP016211_1_6728941_6727532 | -

Genes: NZ_CP016211_1_13020387_13018873, NZ_CP016211_1_14442815_14441388, NZ_CP016211_1_15517313_15515907, NZ_CP016211_1_2847230_2848525, NZ_CP016211_1_6107594_6108952, NZ_CP016211_1_6728941_6727532, NZ_CP016211_1_15517310_15515874, NZ_CP016211_1_3995196_3993784, NZ_CP016211_1_6107579_6108919